A KEGG organism pathway
Organism: Yoonia algicola (Prokaryotes > Bacteria > Alphaproteobacteria > Yoonia)
Genes are placed on KEGG's reference pathway by orthology. The organism may not use every step.
Only part of this genome's gene assignments is listed here.

[Genes]
rplA (AABB28_17570): large subunit ribosomal protein L1 [K02863]
rplJ (AABB28_17575): large subunit ribosomal protein L10 [K02864]
rplK (AABB28_17565): large subunit ribosomal protein L11 [K02867]
rplN (AABB28_15820): large subunit ribosomal protein L14 [K02874]
rplO (AABB28_15870): large subunit ribosomal protein L15 [K02876]
rplP (AABB28_15795): large subunit ribosomal protein L16 [K02878]
rplQ (AABB28_15900): large subunit ribosomal protein L17 [K02879]
rplR (AABB28_15850): large subunit ribosomal protein L18 [K02881]
rplB (AABB28_15775): large subunit ribosomal protein L2 [K02886]
rplT (AABB28_12215): large subunit ribosomal protein L20 [K02887]
rplV (AABB28_15785): large subunit ribosomal protein L22 [K02890]
AABB28_15760: 50S ribosomal protein L23 [K02892]
rplX (AABB28_15825): large subunit ribosomal protein L24 [K02895]
rpmA (AABB28_04835): large subunit ribosomal protein L27 [K02899]
rpmB (AABB28_01000): large subunit ribosomal protein L28 [K02902]
rpmC (AABB28_15810): large subunit ribosomal protein L29 [K02904]
rplC (AABB28_15750): large subunit ribosomal protein L3 [K02906]
rpmD (AABB28_15860): large subunit ribosomal protein L30 [K02907]
rpmE (AABB28_10900): large subunit ribosomal protein L31 [K02909]
rpmF (AABB28_06135): large subunit ribosomal protein L32 [K02911]
rpmG (AABB28_09695): large subunit ribosomal protein L33 [K02913]
rpmH (AABB28_16500): large subunit ribosomal protein L34 [K02914]
rpmI (AABB28_12220): large subunit ribosomal protein L35 [K02916]
ykgO (AABB28_12730): large subunit ribosomal protein L36 [K02919]
rplE (AABB28_15830): large subunit ribosomal protein L5 [K02931]
rplL (AABB28_17580): large subunit ribosomal protein L7/L12 [K02935]
rplI (AABB28_06620): large subunit ribosomal protein L9 [K02939]
rpsA (AABB28_10035): small subunit ribosomal protein S1 [K02945]
rpsK (AABB28_15890): small subunit ribosomal protein S11 [K02948]
rpsL (AABB28_15720): small subunit ribosomal protein S12 [K02950]
rpsM (AABB28_15885): small subunit ribosomal protein S13 [K02952]
rpsN (AABB28_15835): small subunit ribosomal protein S14 [K02954]
rpsO (AABB28_14990): small subunit ribosomal protein S15 [K02956]
rpsP (AABB28_10865): small subunit ribosomal protein S16 [K02959]
rpsQ (AABB28_15815): small subunit ribosomal protein S17 [K02961]
rpsR (AABB28_06615): small subunit ribosomal protein S18 [K02963]
rpsS (AABB28_15780): small subunit ribosomal protein S19 [K02965]
rpsB (AABB28_05165): small subunit ribosomal protein S2 [K02967]
rpsU (AABB28_17315): small subunit ribosomal protein S21 [K02970]
rpsC (AABB28_15790): small subunit ribosomal protein S3 [K02982]
rpsD (AABB28_00695): small subunit ribosomal protein S4 [K02986]
rpsE (AABB28_15855): small subunit ribosomal protein S5 [K02988]
rpsF (AABB28_06610): small subunit ribosomal protein S6 [K02990]
rpsG (AABB28_15725): small subunit ribosomal protein S7 [K02992]
rpsH (AABB28_15840): small subunit ribosomal protein S8 [K02994]
rpsI (AABB28_04920): small subunit ribosomal protein S9 [K02996]

This pathway is Ribosome - Yoonia algicola.
KEGG pathway yag03010
Class: Genetic Information Processing > Translation
